Adenosylcobalamin biosynthesis in Hoylesella pleuritidis F0068

Class: Cofactor biosynthesis. Proteins placed by automatic annotation (unreviewed entries).

Sub-pathway: adenosylcobalamin from cob(II)yrinate a,c-diamide
Step 2 of 7: corrinoid adenosyltransferase (EC 2.5.1.17). Genes: HMPREF1218_2060 (U2MIF0)
  2 cob(II)alamin + reduced [electron-transfer flavoprotein] + 2 ATP = 2 adenosylcob(III)alamin + 2 triphosphate + oxidized [electron-transfer flavoprotein] + 3 H(+) [RHEA:28671]
  2 cob(II)yrinate a,c diamide + reduced [electron-transfer flavoprotein] + 2 ATP = 2 adenosylcob(III)yrinate a,c-diamide + 2 triphosphate + oxidized [electron-transfer flavoprotein] + 3 H(+) [RHEA:11528]
Step 5 of 7: adenosylcobinamide-phosphate guanylyltransferase (EC 2.7.7.62); adenosylcobinamide kinase (EC 2.7.1.156). Genes: cobU (HMPREF1218_0070, U2KZ01)
  adenosylcob(III)inamide phosphate + GTP + H(+) = adenosylcob(III)inamide-GDP + diphosphate [RHEA:22712]
  adenosylcob(III)inamide + ATP = adenosylcob(III)inamide phosphate + ADP + H(+) [RHEA:15769]
  adenosylcob(III)inamide + GTP = adenosylcob(III)inamide phosphate + GDP + H(+) [RHEA:15765]
Step 7 of 7: adenosylcobinamide-GDP ribazoletransferase (EC 2.7.8.26). Genes: cobS (HMPREF1218_0072, U2KYY3)
  alpha-ribazole + adenosylcob(III)inamide-GDP = adenosylcob(III)alamin + GMP + H(+) [RHEA:16049]
  alpha-ribazole 5'-phosphate + adenosylcob(III)inamide-GDP = adenosylcob(III)alamin 5'-phosphate + GMP + H(+) [RHEA:23560]
